Perm1
Organism: Mus musculus (translated from human by orthology)
Evidence: text mining, prediction, high-throughput screens or automatic expansion of pathway diagrams; not curated as such by hand
Identifier: Q149B8
Protein name: PGC-1 and ERR-induced regulator in muscle protein 1

Text-mined or predicted regulation:
Ctcf (Transcriptional repressor CTCF) regulates transcription of Perm1 [PAZAR, DoRothEA confidence D; PMID 20219941, 21795385]
Cebpa (CCAAT/enhancer-binding protein alpha) regulates transcription of Perm1 [PAZAR, DoRothEA confidence D; PMID 20219941]
Mitf (Microphthalmia-associated transcription factor) regulates transcription of Perm1 [PAZAR, DoRothEA confidence D; PMID 21258399]
Transcription factors without a cited paper, each regulates transcription of Perm1: Tfap2c [JASPAR, PAZAR, DoRothEA confidence C]